Organism: Larus smithsonianus. Proteins placed by automatic annotation (unreviewed entries).

Sub-pathway: L-asparagine from L-aspartate (L-Gln route)
Step 1 of 1: asparagine synthase (glutamine-hydrolyzing) (EC 6.3.5.4). Genes: Asns (LARSMI_R09520, A0A852GTY0)
  L-aspartate + L-glutamine + ATP + H2O = L-asparagine + L-glutamate + AMP + diphosphate + H(+) [RHEA:12228]

Pathway: L-asparagine biosynthesis (amino-acid biosynthesis) in Larus smithsonianus.
